Multi-process regulation > phosphatidylinositol and inositol phosphate system > biosynthesis > myo-inositol-1-phosphate synthase (MIPS)
Fragaria vesca, MapMan bin assignment (PLAZA 5.0)

Identifier: 27.5.1.3
Parent bin: Multi-process regulation > phosphatidylinositol and inositol phosphate system > biosynthesis

Genes assigned to this bin (1):
- FvH4_1g21450
